A KEGG organism pathway
Organism: Levilactobacillus zymae (Prokaryotes > Bacteria > Bacilli > Levilactobacillus)
Genes are placed on KEGG's reference pathway by orthology. The organism may not use every step.

Reaction sequence 1:
(1) Acetyl-CoA <=> Acetyl phosphate. Acetyl-CoA + Orthophosphate <=> CoA + Acetyl phosphate (R00230, EC 2.3.1.8). Catalysed by phosphate acetyltransferase: LZ3411_0723.
(2) Acetyl phosphate <=> Acetate. ATP + Acetate <=> ADP + Acetyl phosphate (R00315, EC 2.7.2.1). Catalysed by acetate kinase: LZ3411_1530, LZ3411_2301.

Further reactions:
* Fumarate <=> (S)-Malate. (S)-Malate <=> Fumarate + H2O (R01082, EC 4.2.1.2). Catalysed by fumarate hydratase, class II: LZ3411_2419.
* Acetoacetyl-CoA => Acetyl-CoA. 2 Acetyl-CoA <=> CoA + Acetoacetyl-CoA (R00238, EC 2.3.1.9). Catalysed by acetyl-CoA C-acetyltransferase: LZ3411_2371.
* Formate + Tetrahydrofolate => 10-Formyltetrahydrofolate. Tetrahydrofolate + Formate + ATP <=> ADP + Orthophosphate + 10-Formyltetrahydrofolate (R00943, EC 6.3.4.3). Catalysed by formate--tetrahydrofolate ligase: LZ3411_1309.
* 10-Formyltetrahydrofolate => 5,10-Methenyltetrahydrofolate. 5,10-Methenyltetrahydrofolate + H2O <=> 10-Formyltetrahydrofolate + H+ (R01655, EC 3.5.4.9). Catalysed by methylenetetrahydrofolate dehydrogenase (NADP+) / methenyltetrahydrofolate cyclohydrolase: LZ3411_1418.
* 5,10-Methenyltetrahydrofolate => 5,10-Methylenetetrahydrofolate. 5,10-Methylenetetrahydrofolate + NADP+ <=> 5,10-Methenyltetrahydrofolate + NADPH (R01220, EC 1.5.1.5). Catalysed by methylenetetrahydrofolate dehydrogenase (NADP+) / methenyltetrahydrofolate cyclohydrolase: LZ3411_1418.
* 5,10-Methylenetetrahydrofolate => 5-Methyltetrahydrofolate. 5-Methyltetrahydrofolate + NAD+ <=> 5,10-Methylenetetrahydrofolate + NADH + H+ (R07168, EC 1.5.1.54). Catalysed by methylenetetrahydrofolate reductase (NADH): LZ3411_0621.

Name of this pathway: Carbon fixation pathways in prokaryotes - Levilactobacillus zymae
KEGG pathway lzy00720
Class: Metabolism > Energy metabolism

Modules complete in this genome:
* Phosphate acetyltransferase-acetate kinase pathway, acetyl-CoA => acetate (M00579)
